Aminoacyl-tRNA biosynthesis - Anaeromyxobacter oryzae
KEGG pathway aory00970
Organism: Anaeromyxobacter oryzae (Prokaryotes > Bacteria > Myxococcota > Anaeromyxobacter)
Genes are placed on KEGG's reference pathway by orthology. The organism may not use every step.
Class: Genetic Information Processing > Translation

Reactions
- L-Tyrosine => L-Tyrosyl-tRNA(Tyr). ATP + L-Tyrosine + tRNA(Tyr) <=> AMP + Diphosphate + L-Tyrosyl-tRNA(Tyr) (R02918, EC 6.1.1.1). Catalysed by tyrosyl-tRNA synthetase: tyrS (AMOR_38060).
- L-Alanine => L-Alanyl-tRNA. ATP + L-Alanine + tRNA(Ala) <=> AMP + Diphosphate + L-Alanyl-tRNA (R03038, EC 6.1.1.7). Catalysed by alanyl-tRNA synthetase: alaS (AMOR_17030).
- L-Arginine => L-Arginyl-tRNA(Arg). ATP + L-Arginine + tRNA(Arg) <=> AMP + Diphosphate + L-Arginyl-tRNA(Arg) (R03646, EC 6.1.1.19). Catalysed by arginyl-tRNA synthetase: argS (AMOR_53710).
- L-Asparagine => L-Asparaginyl-tRNA(Asn). ATP + L-Asparagine + tRNA(Asn) <=> AMP + Diphosphate + L-Asparaginyl-tRNA(Asn) (R03648, EC 6.1.1.22). Catalysed by asparaginyl-tRNA synthetase: asnS (AMOR_48920).
- L-Asparaginyl-tRNA(Asn) => L-Aspartyl-tRNA(Asn). L-Asparaginyl-tRNA(Asn) + L-Glutamate + Orthophosphate + ADP <=> L-Aspartyl-tRNA(Asn) + L-Glutamine + ATP + H2O (R04212, EC 6.3.5.6). Catalysed by aspartyl-tRNA(Asn)/glutamyl-tRNA(Gln) amidotransferase subunit A: gatA (AMOR_23050); aspartyl-tRNA(Asn)/glutamyl-tRNA(Gln) amidotransferase subunit B: gatB (AMOR_23030); aspartyl-tRNA(Asn)/glutamyl-tRNA(Gln) amidotransferase subunit C: gatC (AMOR_23060).
- L-Cysteine => L-Cysteinyl-tRNA(Cys). ATP + L-Cysteine + tRNA(Cys) <=> AMP + Diphosphate + L-Cysteinyl-tRNA(Cys) (R03650, EC 6.1.1.16). Catalysed by cysteinyl-tRNA synthetase: cysS (AMOR_51780).
- L-Glutamine => Glutaminyl-tRNA. ATP + L-Glutamine + tRNA(Gln) <=> AMP + Diphosphate + Glutaminyl-tRNA (R03652, EC 6.1.1.18). Catalysed by glutaminyl-tRNA synthetase: glnS (AMOR_08780).
- Glutaminyl-tRNA => L-Glutamyl-tRNA(Gln). Glutaminyl-tRNA + L-Glutamate + Orthophosphate + ADP <=> L-Glutamyl-tRNA(Gln) + L-Glutamine + ATP + H2O (R03905, EC 6.3.5.7). Catalysed by aspartyl-tRNA(Asn)/glutamyl-tRNA(Gln) amidotransferase subunit A: gatA; aspartyl-tRNA(Asn)/glutamyl-tRNA(Gln) amidotransferase subunit B: gatB; aspartyl-tRNA(Asn)/glutamyl-tRNA(Gln) amidotransferase subunit C: gatC.
- Glycine => Glycyl-tRNA(Gly). ATP + Glycine + tRNA(Gly) <=> AMP + Diphosphate + Glycyl-tRNA(Gly) (R03654, EC 6.1.1.14). Catalysed by glycyl-tRNA synthetase alpha chain: glyQ (AMOR_52140); glycyl-tRNA synthetase beta chain: glyS (AMOR_52150); glycyl-tRNA synthetase: glyQS (AMOR_03520).
- L-Histidine => L-Histidyl-tRNA(His). ATP + L-Histidine + tRNA(His) <=> AMP + Diphosphate + L-Histidyl-tRNA(His) (R03655, EC 6.1.1.21). Catalysed by histidyl-tRNA synthetase: hisS (AMOR_53600).
- L-Isoleucine => L-Isoleucyl-tRNA(Ile). ATP + L-Isoleucine + tRNA(Ile) <=> AMP + Diphosphate + L-Isoleucyl-tRNA(Ile) (R03656, EC 6.1.1.5). Catalysed by isoleucyl-tRNA synthetase: ileS (AMOR_25250).
- L-Leucine => L-Leucyl-tRNA. ATP + L-Leucine + tRNA(Leu) <=> AMP + Diphosphate + L-Leucyl-tRNA (R03657, EC 6.1.1.4). Catalysed by leucyl-tRNA synthetase: leuS (AMOR_48960).
- L-Lysine => L-Lysyl-tRNA. ATP + L-Lysine + tRNA(Lys) <=> AMP + Diphosphate + L-Lysyl-tRNA (R03658, EC 6.1.1.6). Catalysed by lysyl-tRNA synthetase, class II: lysS (AMOR_10510).
- L-Methionine => L-Methionyl-tRNA. ATP + L-Methionine + tRNA(Met) <=> AMP + Diphosphate + L-Methionyl-tRNA (R03659, EC 6.1.1.10). Catalysed by methionyl-tRNA synthetase: metG_1 (AMOR_37790), metG_2 (AMOR_52250).
- L-Methionyl-tRNA + 10-Formyltetrahydrofolate <=> Tetrahydrofolate + N-Formylmethionyl-tRNA (R03940, EC 2.1.2.9). Catalysed by methionyl-tRNA formyltransferase: fmt (AMOR_30500).
- L-Phenylalanine => L-Phenylalanyl-tRNA(Phe). ATP + L-Phenylalanine + tRNA(Phe) <=> AMP + Diphosphate + L-Phenylalanyl-tRNA(Phe) (R03660, EC 6.1.1.20). Catalysed by phenylalanyl-tRNA synthetase alpha chain: pheS (AMOR_58000), AMOR_11000; phenylalanyl-tRNA synthetase beta chain: pheT (AMOR_57990).
- L-Proline => L-Prolyl-tRNA(Pro). ATP + L-Proline + tRNA(Pro) <=> AMP + Diphosphate + L-Prolyl-tRNA(Pro) (R03661, EC 6.1.1.15). Catalysed by prolyl-tRNA synthetase: proS (AMOR_30720).
- L-Serine => L-Seryl-tRNA(Ser). ATP + L-Serine + tRNA(Ser) <=> AMP + Diphosphate + L-Seryl-tRNA(Ser) (R03662, EC 6.1.1.11). Catalysed by seryl-tRNA synthetase: serS (AMOR_17960).
- L-Threonine => L-Threonyl-tRNA(Thr). ATP + L-Threonine + tRNA(Thr) <=> AMP + Diphosphate + L-Threonyl-tRNA(Thr) (R03663, EC 6.1.1.3). Catalysed by threonyl-tRNA synthetase: thrS (AMOR_58110).
- L-Tryptophan => L-Tryptophanyl-tRNA(Trp). ATP + L-Tryptophan + tRNA(Trp) <=> AMP + Diphosphate + L-Tryptophanyl-tRNA(Trp) (R03664, EC 6.1.1.2). Catalysed by tryptophanyl-tRNA synthetase: trpS (AMOR_55520).
- L-Valine => L-Valyl-tRNA(Val). ATP + L-Valine + tRNA(Val) <=> AMP + Diphosphate + L-Valyl-tRNA(Val) (R03665, EC 6.1.1.9). Catalysed by valyl-tRNA synthetase: valS (AMOR_06190).
- L-Aspartate => L-Aspartyl-tRNA(Asp). tRNA(Asp) + L-Aspartate + ATP <=> L-Aspartyl-tRNA(Asp) + Diphosphate + AMP (R05577, EC 6.1.1.12). Catalysed by aspartyl-tRNA synthetase: aspS (AMOR_07950).
- L-Glutamate => L-Glutamyl-tRNA(Glu). tRNA(Glu) + L-Glutamate + ATP <=> L-Glutamyl-tRNA(Glu) + Diphosphate + AMP (R05578, EC 6.1.1.17). Catalysed by glutamyl-tRNA synthetase: gltX (AMOR_08760), gluQ (AMOR_28800).
- L-Serine => L-Seryl-tRNA(Sec). ATP + L-Serine + tRNA(Sec) <=> AMP + Diphosphate + L-Seryl-tRNA(Sec) (R08218, EC 6.1.1.11). Catalysed by seryl-tRNA synthetase: serS.
- L-Seryl-tRNA(Sec) => L-Selenocysteinyl-tRNA(Sec). L-Seryl-tRNA(Sec) + Selenophosphoric acid <=> L-Selenocysteinyl-tRNA(Sec) + Orthophosphate (R08219, EC 2.9.1.1). Catalysed by L-seryl-tRNA(Ser) seleniumtransferase: selA (AMOR_20420).

Other genes on the map
- AMOR_t00020: tRNA-Ala [K14218]
- AMOR_t00210: tRNA-Ala [K14218]
- AMOR_t00030: tRNA-Ala [K14218]
- AMOR_t00350: tRNA-Ala [K14218]
- AMOR_t00310: tRNA-Arg [K14219]
- AMOR_t00130: tRNA-Arg [K14219]
- AMOR_t00370: tRNA-Arg [K14219]
- AMOR_t00240: tRNA-Arg [K14219]
- AMOR_t00260: tRNA-Arg [K14219]
- AMOR_t00360: tRNA-Asn [K14220]
- AMOR_t00170: tRNA-Asp [K14221]
- AMOR_t00070: tRNA-Cys [K14222]
- AMOR_t00060: tRNA-Gln [K14223]
- AMOR_t00150: tRNA-Gln [K14223]
- AMOR_t00050: tRNA-Glu [K14224]
- AMOR_t00320: tRNA-Glu [K14224]
- AMOR_t00140: tRNA-Gly [K14225]
- AMOR_t00080: tRNA-Gly [K14225]
- AMOR_t00420: tRNA-Gly [K14225]
- AMOR_t00250: tRNA-His [K14226]
- AMOR_t00040: tRNA-Ile [K14227]
- AMOR_t00340: tRNA-Ile [K14227]
- AMOR_t00280: tRNA-Leu [K14228]
- AMOR_t00190: tRNA-Leu [K14228]
- AMOR_t00380: tRNA-Leu [K14228]
- AMOR_t00390: tRNA-Leu [K14228]
- AMOR_t00270: tRNA-Lys [K14229]
- AMOR_t00330: tRNA-Lys [K14229]
- AMOR_t00010: tRNA-fMet [K14230]
- AMOR_t00200: tRNA-Ile [K14230]
- AMOR_t00470: tRNA-Met [K14230]
- AMOR_t00160: tRNA-Phe [K14231]
- AMOR_t00230: tRNA-Pro [K14232]
- AMOR_t00300: tRNA-Pro [K14232]
- AMOR_t00220: tRNA-Pro [K14232]
- AMOR_t00120: tRNA-Ser [K14233]
- AMOR_t00090: tRNA-Ser [K14233]
- AMOR_t00100: tRNA-Ser [K14233]
- AMOR_t00110: tRNA-Ser [K14233]
- AMOR_t00400: tRNA-Thr [K14234]
- AMOR_t00450: tRNA-Thr [K14234]
- AMOR_t00430: tRNA-Thr [K14234]
- AMOR_t00440: tRNA-Trp [K14235]
- AMOR_t00410: tRNA-Tyr [K14236]
- AMOR_t00180: tRNA-Val [K14237]
- AMOR_t00460: tRNA-Val [K14237]
- AMOR_t00480: tRNA-Sec [K14238]
